One subsystem of EMBL GEMs Litoreibacter arenae DSM 19593, a genome-scale metabolic model of Litoreibacter arenae DSM 19593: 109 reactions and 89 genes.
The model file names no subsystems; reactions are grouped by the subsystem or pathway that their identifiers have in BiGG, VMH, KEGG or MetaCyc, so a group may be only a fragment of its pathway.

1. 4-amino-4-deoxychorismate synthase, EC 2.6.1.85
   Chorismate + L-Glutamine => 4-amino-4-deoxychorismate + L-Glutamate  (cytosol)

2. 4-aminobenzoate synthase, EC 4.1.3.38
   4-amino-4-deoxychorismate => 4-Aminobenzoate + H+ + Pyruvate  (cytosol)
   Genes: WP_021100090.1

3. Dihydropteroate synthase, EC 2.5.1.15
   4-Aminobenzoate + 6-hydroxymethyl-dihydropterin pyrophosphate => Dihydropteroate + Diphosphate  (cytosol)
   Genes: WP_021099983.1

4. Dihydrofolate synthase, EC 6.3.2.17
   ATP + Dihydropteroate + L-Glutamate => ADP + 7,8-Dihydrofolate + H+ + Phosphate  (cytosol)
   Genes: WP_021099983.1 or WP_021102751.1

5. Dihydrofolate reductase, EC 1.5.1.3
   7,8-Dihydrofolate + H+ + NADPH <=> NADP+ + 5,6,7,8-Tetrahydrofolate  (cytosol)

6. Gamma-glutamylcysteine synthetase, EC 6.3.2.2
   ATP + L-Cysteine + L-Glutamate => ADP + Gamma-L-Glutamyl-L-cysteine + H+ + Phosphate  (cytosol)

7. Glutathione synthetase, EC 6.3.2.3
   ATP + Gamma-L-Glutamyl-L-cysteine + Glycine => ADP + Reduced glutathione + H+ + Phosphate  (cytosol)
   Genes: WP_021101042.1

8. Formaldehyde glutathione ligase (spontaneous), EC 4.4.1.22
   Formaldehyde + Reduced glutathione <=> Hydroxymethylglutathione  (cytosol)
   Genes: none (spontaneous)

9. Formaldehyde dehydrogenase, EC 1.1.1, 1.1.1.284
   Hydroxymethylglutathione + NAD+ <=> S-Formylglutathione + H+ + NADH  (cytosol)
   Genes: WP_021102764.1

10. S-Formylglutathione hydralase, EC 3.1.2.12
   S-Formylglutathione + H2O => Formate + Reduced glutathione + H+  (cytosol)
   Genes: WP_021102758.1

11. Glutathione oxidoreductase, EC 1.8.1.7
   Oxidized glutathione + H+ + NADPH <=> 2 Reduced glutathione + NADP+  (cytosol)
   Genes: WP_021099945.1

12. Glutamyl-tRNA synthetase, EC 6.1.1.24
   ATP + L-Glutamate + TRNA (Glu) => AMP + L-Glutamyl-tRNA(Glu) + Diphosphate  (cytosol)
   Genes: WP_021102287.1 or WP_040817237.1

13. Glutamyl-tRNA reductase, EC 1.2.1.70
   L-Glutamyl-tRNA(Glu) + H+ + NADPH => L-Glutamate 1-semialdehyde + NADP+ + TRNA (Glu)  (cytosol)

14. Glutamate-1-semialdehyde aminotransferase, EC 5.4.3.8
   L-Glutamate 1-semialdehyde <=> 5-Amino-4-oxopentanoate  (cytosol)

15. Porphobilinogen synthase, EC 4.2.1.24
   2 5-Amino-4-oxopentanoate => H+ + 2 H2O + Porphobilinogen  (cytosol)
   Genes: WP_040817673.1

16. Hydroxymethylbilane synthase, EC 4.3.1.8
   H2O + 4 Porphobilinogen => Hydroxymethylbilane + 4 Ammonium  (cytosol)

17. Uroporphyrinogen-III synthase, EC 4.2.1.75
   Hydroxymethylbilane => H2O + Uroporphyrinogen III  (cytosol)
   Genes: WP_021100318.1

18. Uroporphyrinogen methyltransferase, EC 2.1.1.107
   2 S-Adenosyl-L-methionine + Uroporphyrinogen III => 2 S-Adenosyl-L-homocysteine + Dihydrosirohydrochlorin + H+  (cytosol)
   Genes: WP_021100318.1 or WP_021100592.1 or WP_021100910.1

19. Sirohydrochlorin dehydrogenase (NAD), EC 1.3.1.76
   Dihydrosirohydrochlorin + NAD+ => H+ + NADH + Sirohydrochlorin  (cytosol)
   Genes: WP_021100592.1

20. Sirohydrochlorin ferrochelatase, EC 4.99.1.4
   Fe2+ + Sirohydrochlorin => 3 H+ + Siroheme  (cytosol)
   Genes: WP_021100592.1

21. Uroporphyrinogen decarboxylase (uroporphyrinogen III), EC 4.1.1.37
   4 H+ + Uroporphyrinogen III => 4 CO2 + Coproporphyrinogen III  (cytosol)
   Genes: WP_021102973.1

22. Coproporphyrinogen oxidase (O2 required), EC 1.3.3.3
   Coproporphyrinogen III + 2 H+ + O2 => 2 CO2 + 2 H2O + Protoporphyrinogen IX  (cytosol)
   Genes: WP_021102971.1 or WP_040819071.1

23. Protoporphyrinogen oxidase (aerobic), EC 1.3.3.4
   1.5 O2 + Protoporphyrinogen IX => 3 H2O + Protoporphyrin  (cytosol)
   Genes: WP_021099898.1 or WP_021100582.1 or WP_021102693.1 or WP_040819190.1

24. Ferrochelatase, EC 4.99.1.1
   Fe2+ + Protoporphyrin => 2 H+ + Protoheme  (cytosol)
   Genes: WP_051153831.1

25. Heme O synthase, EC 2.5.1.-
   Farnesyl diphosphate + H2O + Protoheme => Heme O + Diphosphate  (cytosol)
   Genes: WP_021099503.1

26. Protoporphyrinogen oxidase (anaerobic), EC 1.3.3.4
   3 Fumarate + Protoporphyrinogen IX => Protoporphyrin + 3 Succinate  (cytosol)
   Genes: WP_021099898.1

27. Oxygen Independent coproporphyrinogen-III oxidase, EC 1.3.99.22
   2 S-Adenosyl-L-methionine + Coproporphyrinogen III => 2 CO2 + 2 5'-Deoxyadenosine + 2 L-Methionine + Protoporphyrinogen IX  (cytosol)
   Genes: WP_021101668.1 or WP_040819071.1

28. 5'-deoxyadenosine nuclosidase
   5'-Deoxyadenosine + H2O => 5'-deoxyribose + Adenine  (cytosol)

29. O-Phospho-4-hydroxy-L-threonine:2-oxoglutarate aminotransferase, EC 2.6.1.52
   L-Glutamate + 2-Oxo-3-hydroxy-4-phosphobutanoate <=> 2-Oxoglutarate + O-Phospho-4-hydroxy-L-threonine  (cytosol)

30. 4-Hydroxy-L-threonine synthase, EC 4.2.3.1
   H2O + O-Phospho-4-hydroxy-L-threonine => 4-Hydroxy-L-threonine + Phosphate  (cytosol)
   Genes: WP_021099508.1

31. 4-Hydroxy-L-threonine kinase, EC 2.7.1
   4-Hydroxy-L-threonine + ATP => ADP + H+ + O-Phospho-4-hydroxy-L-threonine  (cytosol)

32. Pyridoxine 5'-phosphate synthase
   1-deoxy-D-xylulose 5-phosphate + NAD+ + O-Phospho-4-hydroxy-L-threonine => CO2 + H+ + 2 H2O + NADH + Pyridoxine 5'-phosphate + Phosphate  (cytosol)
   Genes: WP_021101449.1 or (WP_021100579.1 and WP_021102020.1)

33. Pyridoxine 5'-phosphate oxidase, EC 1.4.3.5
   O2 + Pyridoxine 5'-phosphate => Hydrogen peroxide + Pyridoxal 5'-phosphate  (cytosol)
   Genes: WP_021100368.1

34. D-alanine transaminase
   D-Alanine + Pyridoxal 5'-phosphate => Pyridoxamine 5'-phosphate + Pyruvate  (cytosol)
   Genes: WP_021101540.1

35. Hypothetical enyme, EC 3.1.3.74
   H2O + Pyridoxamine 5'-phosphate => Phosphate + Pyridoxamine  (cytosol)

36. Pyridoxamine 5'-phosphate oxidase, EC 1.4.3.5
   H2O + O2 + Pyridoxamine 5'-phosphate => Hydrogen peroxide + Ammonium + Pyridoxal 5'-phosphate  (cytosol)
   Genes: WP_021100368.1

37. Alanine transaminase
   L-Alanine + Pyridoxal 5'-phosphate => Pyridoxamine 5'-phosphate + Pyruvate  (cytosol)
   Genes: WP_021101540.1

38. S-adenosylmethione:2-demthylmenaquinole methyltransferase (menaquinone 8), EC 2.1.1.163
   2-Demethylmenaquinol 8 + S-Adenosyl-L-methionine => S-Adenosyl-L-homocysteine + H+ + Menaquinol 8  (cytosol)
   Genes: WP_021102416.1

39. Cyclic pyranopterin monophosphate synthase, EC 4.1.99.18
   GTP + H2O => Cyclic pyranopterin monophosphate + Diphosphate  (cytosol)

40. Molybdopterin synthase
   Cyclic pyranopterin monophosphate + Cu2+ + 2 MoaD Protein with thiocarboxylate => 5 H+ + 2 MoaD Protein with carboxylate + Molybdopterin  (cytosol)
   Genes: WP_021101295.1 and WP_021101296.1

41. Molybdopterin synthase sulfurylase
   ATP + H+ + MoaD Protein with carboxylate => MoaD Protein with bound AMP + Diphosphate  (cytosol)

42. MoaD sulfuration (nadh, assumed)
   IscS with bound sulfur + MoaD Protein with bound AMP + NADH => AMP + IscS sulfur acceptor protein + MoaD Protein with thiocarboxylate + NAD+  (cytosol)

43. ISC Cysteine desulfuration
   L-Cysteine + IscS sulfur acceptor protein => L-Alanine + IscS with bound sulfur  (cytosol)
   Genes: WP_021100450.1

44. Molybdopterin adenylyltransferase, EC 2.7.7.75
   ATP + H+ + Molybdopterin => Adenylated molybdopterin + Diphosphate  (cytosol)
   Genes: WP_021101281.1

45. Bis-molybdenum cofactor synthase
   Molybdenum cofactor + Adenylated molybdopterin => AMP + Bis-molybdenum cofactor + Cu2+  (cytosol)
   Genes: WP_021100380.1 or WP_021102294.1

46. Bis-molybdopterin guanine dinucleotide synthase (single GDP)
   Bis-molybdenum cofactor + GTP + H+ => Bis-molybdopterin mono-guanine dinucleotide + Diphosphate  (cytosol)
   Genes: WP_021102295.1 or WP_021102296.1 or WP_021102297.1 or (WP_021102295.1 and WP_021102296.1)

47. Bis-molybdopterin guanine dinucleotide synthase
   Bis-molybdopterin mono-guanine dinucleotide + GTP + H+ => Bis-molybdopterin guanine dinucleotide + Diphosphate  (cytosol)
   Genes: WP_021102295.1 or WP_021102296.1 or WP_021102297.1 or (WP_021102295.1 and WP_021102296.1)

48. Molybdenum cofactor synthase
   2 H+ + Molybdate + Adenylated molybdopterin => AMP + Cu2+ + H2O + Molybdenum cofactor  (cytosol)
   Genes: WP_021100380.1 or WP_021102294.1

49. 3,4-Dihydroxy-2-butanone-4-phosphate synthase, EC 4.1.99.12
   D-Ribulose 5-phosphate => 3,4-dihydroxy-2-butanone 4-phosphate + Formate + H+  (cytosol)
   Genes: WP_021102879.1 or WP_040816988.1

50. Riboflavin synthase, EC 2.5.1.78
   4-(1-D-Ribitylamino)-5-aminouracil + 3,4-dihydroxy-2-butanone 4-phosphate => 6,7-Dimethyl-8-(1-D-ribityl)lumazine + 2 H2O + Phosphate  (cytosol)
   Genes: WP_021099721.1 or WP_040819331.1 or (WP_021099717.1 and WP_021099721.1)

51. Riboflavin synthase, EC 2.5.1.9
   2 6,7-Dimethyl-8-(1-D-ribityl)lumazine => 4-(1-D-Ribitylamino)-5-aminouracil + Riboflavin  (cytosol)
   Genes: WP_021099717.1 or WP_021099721.1 or (WP_021099717.1 and WP_021099721.1)

52. Riboflavin kinase, EC 2.7.1.26
   ATP + Riboflavin => ADP + FMN + H+  (cytosol)
   Genes: WP_021099491.1 or WP_021101617.1

53. FMN adenylyltransferase, EC 2.7.7.2
   ATP + FMN + H+ => FAD + Diphosphate  (cytosol)
   Genes: WP_021099491.1

54. FMN reductase, EC 1.5.1.42
   FMN + H+ + NADH => Reduced FMN + NAD+  (cytosol)
   Genes: WP_021102744.1

55. 1,4-dihydroxy-2-napthoyl-CoA synthase
   H+ + O-Succinylbenzoyl-CoA => 1,4-dihydroxy-2-napthoyl-CoA + H2O  (cytosol)

56. 1,4-dihydroxy-2-napthoyl-CoA thioesterase
   1,4-dihydroxy-2-napthoyl-CoA + H2O => CoA + 1,4-Dihydroxy-2-naphthoate + H+  (cytosol)
   Genes: WP_021099558.1

57. 1,4-dihydroxy-2-naphthoate octaprenyltransferase
   1,4-Dihydroxy-2-naphthoate + All-trans-Octaprenyl diphosphate => 2-Demethylmenaquinone 8 + CO2 + H+ + Diphosphate  (cytosol)

58. S-adenosylmethione:2-demethylmenaquinone methyltransferase
   2-Demethylmenaquinone 8 + S-Adenosyl-L-methionine => S-Adenosyl-L-homocysteine + H+ + Menaquinone 8  (cytosol)
   Genes: WP_021102416.1

59. 1-Deoxy-D-xylulose kinase, EC 2.7.1
   ATP + 1-deoxy-D-xylulose => ADP + 1-deoxy-D-xylulose 5-phosphate + H+  (cytosol)
   Genes: WP_021101618.1

60. 1-deoxy-D-xylulose reductoisomerase, EC 1.1.1.267
   1-deoxy-D-xylulose 5-phosphate + H+ + NADPH => 2-C-methyl-D-erythritol 4-phosphate + NADP+  (cytosol)
   Genes: WP_021100408.1

61. 2-C-methyl-D-erythritol 4-phosphate cytidylyltransferase, EC 2.7.7.60
   2-C-methyl-D-erythritol 4-phosphate + CTP + H+ => 4-(cytidine 5'-diphospho)-2-C-methyl-D-erythritol + Diphosphate  (cytosol)

62. 4-(cytidine 5'-diphospho)-2-C-methyl-D-erythritol kinase, EC 2.7.1.148
   4-(cytidine 5'-diphospho)-2-C-methyl-D-erythritol + ATP => 2-phospho-4-(cytidine 5'-diphospho)-2-C-methyl-D-erythritol + ADP + H+  (cytosol)
   Genes: WP_040818742.1

63. 2-C-methyl-D-erythritol 2,4-cyclodiphosphate synthase, EC 4.6.1.12
   2-phospho-4-(cytidine 5'-diphospho)-2-C-methyl-D-erythritol => 2-C-methyl-D-erythritol 2,4-cyclodiphosphate + CMP  (cytosol)
   Genes: WP_021100205.1

64. 2C-methyl-D-erythritol 2,4 cyclodiphosphate dehydratase
   2-C-methyl-D-erythritol 2,4-cyclodiphosphate + NADH => 1-hydroxy-2-methyl-2-(E)-butenyl 4-diphosphate + H2O + NAD+  (cytosol)
   Genes: WP_021100586.1

65. 1-hydroxy-2-methyl-2-(E)-butenyl 4-diphosphate reductase (dmpp), EC 1.17.1.2
   H+ + 1-hydroxy-2-methyl-2-(E)-butenyl 4-diphosphate + NADH => Dimethylallyl diphosphate + H2O + NAD+  (cytosol)
   Genes: WP_021102029.1 or WP_021102202.1

66. Dimethylallyltranstransferase, EC 2.5.1.1
   Dimethylallyl diphosphate + Isopentenyl diphosphate => Geranyl diphosphate + Diphosphate  (cytosol)
   Genes: WP_021102061.1 or WP_083483526.1

67. Geranyltranstransferase, EC 2.5.1.10
   Geranyl diphosphate + Isopentenyl diphosphate => Farnesyl diphosphate + Diphosphate  (cytosol)
   Genes: WP_021102061.1 or WP_083483526.1

68. Octaprenyl pyrophosphate synthase, EC 2.5.1.90
   Farnesyl diphosphate + 5 Isopentenyl diphosphate => All-trans-Octaprenyl diphosphate + 5 Diphosphate  (cytosol)
   Genes: WP_021102061.1

69. Hydroxybenzoate octaprenyltransferase, EC 2.5.1.39
   4-Hydroxybenzoate + All-trans-Octaprenyl diphosphate => 3-Octaprenyl-4-hydroxybenzoate + Diphosphate  (cytosol)
   Genes: WP_021101292.1

70. Octaprenyl-hydroxybenzoate decarboxylase, EC 4.1.1.98
   3-Octaprenyl-4-hydroxybenzoate + H+ => 2-Octaprenylphenol + CO2  (cytosol)

71. 2-Octaprenylphenol hydroxylase
   2-Octaprenylphenol + 0.5 O2 => 2-Octaprenyl-6-hydroxyphenol  (cytosol)
   Genes: WP_040818967.1

72. Undecaprenyl diphosphate synthase, EC 2.5.1, 2.5.1.31, 2.5.1.
   Farnesyl diphosphate + 8 Isopentenyl diphosphate => 8 Diphosphate + Undecaprenyl diphosphate  (cytosol)
   Genes: WP_021100410.1

73. Isopentenyl-diphosphate D-isomerase, EC 5.3.3.2
   Isopentenyl diphosphate <=> Dimethylallyl diphosphate  (cytosol)
   Genes: WP_040819384.1

74. 1-hydroxy-2-methyl-2-(E)-butenyl 4-diphosphate reductase (ipdp), EC 1.17.1.2
   H+ + 1-hydroxy-2-methyl-2-(E)-butenyl 4-diphosphate + NADH => H2O + Isopentenyl diphosphate + NAD+  (cytosol)
   Genes: WP_021102029.1 or WP_021102202.1

75. Erythrose 4-phosphate dehydrogenase, EC 1.2.1.72
   D-Erythrose 4-phosphate + H2O + NAD+ <=> 4-Phospho-D-erythronate + 2 H+ + NADH  (cytosol)
   Genes: WP_021100105.1

76. Erythronate 4-phosphate (4per) dehydrogenase, EC 1.1.1.290
   4-Phospho-D-erythronate + NAD+ <=> H+ + NADH + 2-Oxo-3-hydroxy-4-phosphobutanoate  (cytosol)
   Genes: WP_021102788.1

77. GDP diphosphokinase, EC 2.7.6.5
   ATP + GDP => AMP + H+ + Guanosine 3',5'-bis(diphosphate)  (cytosol)
   Genes: WP_021102022.1

78. Guanosine-3',5'-bis(diphosphate) 3'-diphosphatase, EC 3.1.7.2
   H2O + Guanosine 3',5'-bis(diphosphate) => GDP + Diphosphate  (cytosol)
   Genes: WP_021102022.1

79. GTP cyclohydrolase I, EC 3.5.4.16
   GTP + H2O => 2-Amino-4-hydroxy-6-(erythro-1,2,3-trihydroxypropyl)dihydropteridine triphosphate + Formate + H+  (cytosol)
   Genes: WP_021099970.1

80. Dihydroneopterin triphosphate pyrophosphatase, EC 3.6.1.67
   2-Amino-4-hydroxy-6-(erythro-1,2,3-trihydroxypropyl)dihydropteridine triphosphate + H2O => Dihydroneopterin monophosphate + H+ + Diphosphate  (cytosol)
   Genes: WP_021102539.1 or WP_021102603.1 or WP_021102815.1 or WP_040818759.1 or WP_040819112.1 or WP_040819346.1

81. Dihydroneopterin monophosphate dephosphorylase, EC 3.6.1.-
   Dihydroneopterin monophosphate + H2O => Dihydroneopterin + Phosphate  (cytosol)
   Genes: WP_021102603.1 or WP_021102815.1 or WP_040818759.1 or WP_040819346.1

82. Dihydroneopterin aldolase reversible, EC 4.1.2.25
   Dihydroneopterin <=> 6-hydroxymethyl dihydropterin + Glycolaldehyde  (cytosol)
   Genes: WP_021099468.1

83. 6-hydroxymethyl-dihydropterin pyrophosphokinase, EC 2.7.6.3
   6-hydroxymethyl dihydropterin + ATP => 6-hydroxymethyl-dihydropterin pyrophosphate + AMP + H+  (cytosol)
   Genes: WP_051153760.1

84. GTP cyclohydrolase II (25drapp), EC 3.5.4.25
   GTP + 3 H2O => 2,5-Diamino-6-(ribosylamino)-4-(3H)-pyrimidinone 5'-phosphate + Formate + 2 H+ + Diphosphate  (cytosol)
   Genes: WP_021102879.1 or WP_040816988.1

85. Diaminohydroxyphosphoribosylaminopryrimidine deaminase (25drapp), EC 3.5.4.26
   2,5-Diamino-6-(ribosylamino)-4-(3H)-pyrimidinone 5'-phosphate + H+ + H2O => 5-Amino-6-(5'-phosphoribosylamino)uracil + Ammonium  (cytosol)
   Genes: WP_040817501.1

86. 5-amino-6-(5-phosphoribosylamino)uracil reductase, EC 1.1.1.193
   5-Amino-6-(5'-phosphoribosylamino)uracil + H+ + NADPH => 5-Amino-6-(5'-phosphoribitylamino)uracil + NADP+  (cytosol)
   Genes: WP_040817501.1

87. Pyrimidine phosphatase, EC 3.1.3.-
   5-Amino-6-(5'-phosphoribitylamino)uracil + H2O => 4-(1-D-Ribitylamino)-5-aminouracil + Phosphate  (cytosol)

88. GTP diphosphokinase, EC 2.7.6.5
   ATP + GTP => AMP + Guanosine 3'-diphosphate 5'-triphosphate + H+  (cytosol)
   Genes: WP_021102022.1

89. Guanosine 3'-diphosphate 5'-triphosphate 3'-diphosphatase, EC 3.1.7.2
   Guanosine 3'-diphosphate 5'-triphosphate + H2O => GTP + Diphosphate  (cytosol)
   Genes: WP_021102022.1

90. 3-methyl-2-oxobutanoate hydroxymethyltransferase, EC 2.1.2.11
   3-Methyl-2-oxobutanoate + H2O + 5,10-Methylenetetrahydrofolate => 2-Dehydropantoate + 5,6,7,8-Tetrahydrofolate  (cytosol)

91. 2-dehydropantoate 2-reductase, EC 1.1.1.169
   2-Dehydropantoate + H+ + NADPH => NADP+ + (R)-Pantoate  (cytosol)
   Genes: WP_021099985.1

92. Pantothenate synthase, EC 6.3.2.1
   Beta-Alanine + ATP + (R)-Pantoate => AMP + H+ + (R)-Pantothenate + Diphosphate  (cytosol)

93. Pantothenate kinase, EC 2.7.1.33
   ATP + (R)-Pantothenate => D-4'-Phosphopantothenate + ADP + H+  (cytosol)
   Genes: WP_021099851.1

94. Phosphopantothenate-cysteine ligase, EC 6.3.2.5
   D-4'-Phosphopantothenate + CTP + L-Cysteine => N-((R)-4-Phosphopantothenoyl)-L-cysteine + CMP + H+ + Diphosphate  (cytosol)
   Genes: WP_021101036.1

95. Phosphopantothenoylcysteine decarboxylase, EC 4.1.1.36
   N-((R)-4-Phosphopantothenoyl)-L-cysteine + H+ => CO2 + Pantetheine 4'-phosphate  (cytosol)
   Genes: WP_021101036.1

96. Pantetheine-phosphate adenylyltransferase, EC 2.7.7.3
   ATP + H+ + Pantetheine 4'-phosphate => Dephospho-CoA + Diphosphate  (cytosol)
   Genes: WP_021100511.1

97. Dephospho-CoA kinase, EC 2.7.1.24
   ATP + Dephospho-CoA => ADP + CoA + H+  (cytosol)
   Genes: WP_021102696.1

98. NAD diphosphatase, EC 3.6.1.9
   H2O + NAD+ => AMP + 2 H+ + NMN  (cytosol)
   Genes: WP_040819201.1 or WP_051153578.1

99. NAD kinase, EC 2.7.1.23
   ATP + NAD+ => ADP + H+ + NADP+  (cytosol)
   Genes: WP_021101542.1

100. NAD synthase (nh3), EC 6.3.1.5
   ATP + Deamino-NAD+ + Ammonium => AMP + H+ + NAD+ + Diphosphate  (cytosol)
   Genes: WP_021102280.1

101. Nicotinamidase, EC 3.5.1.19
   H2O + Nicotinamide => Nicotinate + Ammonium  (cytosol)
   Genes: WP_021100748.1 or WP_021102387.1

102. Nicotinic acid mononucleotide pyrophosphorylase, EC 6.3.4.21
   ATP + H2O + Nicotinate + 5-Phospho-alpha-D-ribose 1-diphosphate => ADP + Nicotinate D-ribonucleotide + Phosphate + Diphosphate  (cytosol)
   Genes: WP_021102386.1

103. Pyridoxal kinase, EC 2.7.1.35
   ATP + Pyridoxal => ADP + H+ + Pyridoxal 5'-phosphate  (cytosol)

104. Ribosylnicotinamide kinase, EC 2.7.1.22
   ATP + N Ribosylnicotinamide C11H15N2O5 => ADP + H+ + NMN  (cytosol)
   Genes: WP_021101899.1

105. Thiamine kinase, EC 2.7.1.89
   ATP + Thiamin => ADP + H+ + Thiamin monophosphate  (cytosol)

106. Thiamine-phosphate kinase, EC 2.7.4.16
   ATP + Thiamin monophosphate => ADP + Thiamine diphosphate  (cytosol)

107. Thiamin pyrophosphatase, EC 3.6.1.15
   H2O + Thiamine diphosphate => H+ + Phosphate + Thiamin monophosphate  (cytosol)
   Genes: WP_040819203.1

108. Iron-sulfur cluster damage (peroxide, spontaneous)
   2 [4Fe-4S] iron-sulfur cluster + 2 H+ + Hydrogen peroxide => 2 [3Fe-4S] damaged iron-sulfur cluster + 2 Fe3+ + 2 H2O  (cytosol)
   Genes: none (spontaneous)

109. Iron-sulfur cluster repair
   [3Fe-4S] damaged iron-sulfur cluster + Fe2+ => [4Fe-4S] iron-sulfur cluster  (cytosol)
   Genes: WP_040819275.1

Subsystem: Cofactor and Prosthetic Group Biosynthesis